Coenzyme metabolism > molybdenum cofactor biosynthesis > molybdopterin biosynthesis
Secale cereale, MapMan bin assignment (PLAZA 5.0)

Identifier: 7.1.2
Parent bin: Coenzyme metabolism > molybdenum cofactor biosynthesis
Child terms with annotated genes: Coenzyme metabolism > molybdenum cofactor biosynthesis > molybdopterin biosynthesis > sulphurylase (CNX5) (1); Coenzyme metabolism > molybdenum cofactor biosynthesis > molybdopterin biosynthesis > molybdopterin synthase complex (2)

Coenzyme metabolism > molybdenum cofactor biosynthesis > molybdopterin biosynthesis > sulphurylase (CNX5) (1):
GWHGASIY000885

Coenzyme metabolism > molybdenum cofactor biosynthesis > molybdopterin biosynthesis > molybdopterin synthase complex (2):
GWHGASIY001310, GWHGASIY032474
